L-serine biosynthesis in Pomatorhinus ruficollis

Class: Amino-acid biosynthesis. Proteins placed by automatic annotation (unreviewed entries).

Sub-pathway: L-serine from 3-phospho-D-glycerate
Step 2 of 3: phosphoserine transaminase (EC 2.6.1.52). Genes: Psat1 (PORRUF_R07634, A0A7L4IRU1)
  O-phospho-L-serine + 2-oxoglutarate = 3-phosphooxypyruvate + L-glutamate [RHEA:14329]
Step 3 of 3: phosphoserine phosphatase (EC 3.1.3.3). Genes: Psph (PORRUF_R06374, A0A7L4JAY6)
  O-phospho-L-serine + H2O = L-serine + phosphate [RHEA:21208]
  O-phospho-D-serine + H2O = D-serine + phosphate [RHEA:24873]
